(R,R)-butane-2,3-diol biosynthesis in Klebsiella aerogenes KCTC 2190

Class: Polyol metabolism. Proteins placed by automatic annotation (unreviewed entries).

Sub-pathway: (R,R)-butane-2,3-diol from pyruvate
Step 2 of 3: acetolactate decarboxylase (EC 4.1.1.5). Genes: EAE_17500 (A0A0H3FV08)
  (2S)-2-acetolactate + H(+) = (R)-acetoin + CO2 [RHEA:21580]
